A KEGG organism pathway
Organism: Phaeobacter sp. G2 (Prokaryotes > Bacteria > Alphaproteobacteria > Phaeobacter)
The steps and any description are KEGG's general ones. This genome's genes are matched to them by orthology.

Reactions
- Acetyl-CoA => Malonyl-CoA. ATP + Acetyl-CoA + HCO3- <=> ADP + Orthophosphate + Malonyl-CoA (R00742, EC 6.4.1.2). Catalysed by acetyl-CoA/propionyl-CoA/long-chain acyl-CoA carboxylase, biotin carboxylase, biotin carboxyl carrier protein: N1037_20135.
- Malonyl-CoA + Acyl-carrier protein => Malonyl-[acyl-carrier protein]. Malonyl-CoA + Acyl-carrier protein <=> CoA + Malonyl-[acyl-carrier protein] (R01626, EC 2.3.1.39). Catalysed by [acyl-carrier-protein] S-malonyltransferase: N1037_01355, fabD (N1037_13060).
- Very-long-chain acyl-CoA => Very-long-chain alpha-carboxyacyl-CoA. ATP + Very-long-chain acyl-CoA + HCO3- <=> ADP + Orthophosphate + Very-long-chain alpha-carboxyacyl-CoA (R13256, EC 6.4.1.-). Catalysed by acetyl-CoA/propionyl-CoA/long-chain acyl-CoA carboxylase, biotin carboxylase, biotin carboxyl carrier protein: N1037_20135.
- Apo-[acyl-carrier protein] => Acyl-carrier protein. CoA + Apo-[acyl-carrier protein] <=> Adenosine 3',5'-bisphosphate + Acyl-carrier protein (R01625, EC 2.7.8.7). Catalysed by holo-[acyl-carrier protein] synthase: acpS (N1037_03035).

Other genes on the map
- N1037_12370: acyl carrier protein [K02078]
- N1037_13050: acyl carrier protein [K02078]
- N1037_14905: phosphopantetheine-binding protein [K02078]

The pathway described above: Mycolic acid biosynthesis - Phaeobacter sp. G2
KEGG pathway phae00074
Class: Metabolism > Lipid metabolism

Mycolic acids are alpha-alkyl, beta-hydroxy long-chain fatty acids, which are essential components of the cell walls of mycobacteria and related bacteria such as Nocardia and Rhodococcus. The structures of mycolic acids are composed of a meromycolic chain and an alpha-branch. Functional groups and carbon chain lengths vary depending on the genus, species and strain levels of bacteria. Corynebacteria also synthesize mycolic acids, called corynomycolic acids, which are shorter and less modified than mycobacterial mycolic acids. In mycobacteria, the biosynthetic pathway starts with de novo synthesis and elongation of fatty acids by FAS I and FAS II, respectively. FAS II products undergo further elongation, desaturation and modification to produce meromycolic acids, while carboxylation of very-long-chain acyl-CoA further elongated by FAS I yields carboxyacyl-CoA (alpha-branch). Mycolic beta-ketoester formed by condensation of the activated meromycolic chain and the carboxylated acyl chain, upon reduction, leads to the mature mycolate, TMM (trehalose monomycolate). Mycolyltransferase (Ag85) then catalyzes the transfer of a mycolate from TMM to the cell wall arabinogalactan and to other TMMs to form mAGP and TDM (trehalose dimycolate), respectively.
